Prodigiosin biosynthesis - Streptomyces anulatus
KEGG pathway sanl00333
Organism: Streptomyces anulatus (Prokaryotes > Bacteria > Actinomycetota > Streptomyces)
Derived from the reference map by orthology, which does not show that the pathway is active here.
Only part of this genome's gene assignments is listed here.
Class: Metabolism > Biosynthesis of other secondary metabolites

## Reactions
* L-Prolyl-[pcp] => Pyrrole-2-carbonyl-[pcp]. L-Prolyl-[pcp] + 2 Electron-transferring flavoprotein <=> Pyrrole-2-carbonyl-[pcp] + 2 Reduced electron-transferring flavoprotein (R06747, EC 1.3.8.14). Catalysed by L-prolyl-PCP dehydrogenase: KZO11_19765.
* Malonyl-CoA => Dodecanoyl-[acyl-carrier protein]. Malonyl-CoA + Acetyl-CoA <=> Dodecanoyl-[acyl-carrier protein] (R11671). Catalysed by 3-oxoacyl-[acyl-carrier protein] reductase: KZO11_00715, fabG (KZO11_04010), fabG (KZO11_06600), KZO11_06720, KZO11_09760, KZO11_14860, fabG (KZO11_19540), KZO11_20945, KZO11_28295, KZO11_30940, KZO11_31430, KZO11_35450; [acyl-carrier-protein] S-malonyltransferase: KZO11_09620, KZO11_19605.
